Organism: Phaseolus vulgaris

Inferred computationally, by protein orthology, from the curated rice pathway; names of forms and residue numbers follow that pathway's proteins.

Steps in order:

1. GA14+O2+alpha-ketoglutarate->GA37+CO2+succinate
Inputs: GA14 + O2 + 2OG
Outputs: GA37 + CO2 + SUCCA
Location: cytosol
Where:
  GA14 = gibberellin A14
  2OG = 2-oxoglutarate(2-)
  GA37 = gibberellin A37
  SUCCA = succinate(2-)
Next: step 2

2. GA37+alpha-ketoglutarate+O2->GA36+succinate+CO2+H2O
Inputs: GA37 + 2OG + O2
Outputs: GA36 + SUCCA + CO2 + H2O
Location: cytosol
Where:
  GA36 = gibberellin A36
Next: step 3

3. GA36+O2+alpha-ketoglutarate->GA4+succinate+CO2
Inputs: GA36 + O2 + 2OG
Outputs: GA4 + SUCCA + CO2
Location: cytosol
Where:
  GA4 = gibberellin A4

Pathway: Gibberellin biosynthesis II (early C-3 hydroxylation)
Plant Reactome R-PVU-1119377; GO: gibberellin biosynthetic process (GO:0009686)

Part of: Hormone signaling, transport, and metabolism